# Solute transport > primary active transport > ABC superfamily > ABC1 family > subfamily ABCB transporter

Organism: Sequoiadendron giganteum
Source: MapMan bin assignment (PLAZA 5.0)

Genes assigned to this bin (38):
SEGI_00370 SEGI_00911 SEGI_00969 SEGI_01071 SEGI_01696 SEGI_02890 SEGI_04285 SEGI_06002 SEGI_06224 SEGI_07184 SEGI_07761 SEGI_08181 SEGI_10984 SEGI_11153 SEGI_11502 SEGI_11927 SEGI_15971 SEGI_17108 SEGI_18247 SEGI_18965 SEGI_19159 SEGI_20793 SEGI_21452 SEGI_21471 SEGI_24968
SEGI_27486 SEGI_28727 SEGI_29259 SEGI_30815 SEGI_30819 SEGI_31053 SEGI_31068 SEGI_33379 SEGI_33838 SEGI_36494 SEGI_36699 SEGI_37609 SEGI_40322

Identifier: 24.1.3.1.1
Parent bin: Solute transport > primary active transport > ABC superfamily > ABC1 family
